cytokinin-O-glucosides biosynthesis

Organism: Zea mays Il14H
Source: MaizeGDB_E2P2_Il14H E2P2 pathway table (computationally predicted pathway/genome database)

Identifier: PWY-2902
Pathway class: Cytokinin Biosynthesis; Metabolic Clusters
Linked pathways: dihydrozeatin-9-N-glucoside -> cytokinins 9-N-glucoside biosynthesis; trans-zeatin -> trans-zeatin biosynthesis; cis-zeatin -> cis-zeatin biosynthesis
Evidence in the reference record: experimental
References: PMID 15342621

Summary (from the reference record of this pathway):
Glucosylation of cytokinins is a well recognized modification that is thought to play an important role in hormonal homeostasis. Several types of cytokinins conjugation exist which render cytokinins inactive: O-xylosylation, O-glucosylation, and N-glucosylation. Zeatin-O-glucoside occurs in all plants examined and is thought to be important in transport, storage, and protection against zeatin oxidases [PMID 4214594]. These suggested role are supported by the findings that O-glucosylation is reversible (these conjugates can be converted back into active cytokinins by β-glucosidases [PMID 8235622]), and the O-glucosides are resistant to cleavage of the N6-side chain by cytokinin oxidases [PMID 12721786]. To date a number of genes encoding UDP-O-glucosyltransferases have been characterized in several plants. The genetic manipulation leading to controlled expression of those enzymes should allow a more precise assessment of the function of O-glucosylated cytokinins in regulating growth and development [PMID 9874810].

Reaction steps:
1. UDP-α-D-glucose + dihydrozeatin-9-N-glucoside => H+ + dihydrozeatin-9-N-glucoside-O-glucoside + UDP (EC 2.4.1; RXN-4737)
   no enzyme is linked to this step in the database
2. UDP-α-D-glucose + cis-zeatin => cis-zeatin-O-glucoside + H+ + UDP (EC 2.4.1.215; RXN-4735)
   enzyme: cis-zeatin O-beta-D-glucosyltransferase, encoded by Zm00028ab048070, Zm00028ab060090, Zm00028ab075210, Zm00028ab075250, Zm00028ab079150, Zm00028ab087040, Zm00028ab088460, Zm00028ab112990, Zm00028ab115450, Zm00028ab125060, Zm00028ab125080, Zm00028ab125090, Zm00028ab175520, Zm00028ab175620, Zm00028ab245320, Zm00028ab247680, Zm00028ab247690, Zm00028ab247730, Zm00028ab247740, Zm00028ab247760, Zm00028ab247770, Zm00028ab247790, Zm00028ab247850, Zm00028ab247860, Zm00028ab286970, Zm00028ab290700, Zm00028ab299800, Zm00028ab301860, Zm00028ab376890, Zm00028ab383180, Zm00028ab438920, Zm00028ab445070
3. UDP-α-D-glucose + dihydrozeatin => H+ + dihydrozeatin-O-glucoside + UDP (EC 2.4.1; RXN-4726)
   no enzyme is linked to this step in the database
4. UDP-α-D-glucose + trans-zeatin => H+ + trans-zeatin-O-glucoside + UDP (EC 2.4.1.203; RXN-4723)
   enzyme: trans-zeatin O-beta-D-glucosyltransferase, encoded by Zm00028ab048070, Zm00028ab060090, Zm00028ab115450, Zm00028ab125060, Zm00028ab125080, Zm00028ab125090, Zm00028ab175520, Zm00028ab175620, Zm00028ab245320, Zm00028ab247680, Zm00028ab247690, Zm00028ab247730, Zm00028ab247740, Zm00028ab247760, Zm00028ab247770, Zm00028ab247790, Zm00028ab247850, Zm00028ab247860, Zm00028ab286970, Zm00028ab290700, Zm00028ab299800, Zm00028ab383180, Zm00028ab438920, Zm00028ab445070

Genes (32): Zm00028ab048070, Zm00028ab060090, Zm00028ab075210, Zm00028ab075250, Zm00028ab079150, Zm00028ab087040, Zm00028ab088460, Zm00028ab112990, Zm00028ab115450, Zm00028ab125060, Zm00028ab125080, Zm00028ab125090, Zm00028ab175520, Zm00028ab175620, Zm00028ab245320, Zm00028ab247680, Zm00028ab247690, Zm00028ab247730, Zm00028ab247740, Zm00028ab247760, Zm00028ab247770, Zm00028ab247790, Zm00028ab247850, Zm00028ab247860, Zm00028ab286970, Zm00028ab290700, Zm00028ab299800, Zm00028ab301860, Zm00028ab376890, Zm00028ab383180, Zm00028ab438920, Zm00028ab445070
